Organism: Setaria viridis
Source: MapMan bin assignment (PLAZA 5.0)

Genes assigned to this bin (1):
- LOC117850053 (anaphase-promoting complex subunit 5)

MapMan bin: Cell cycle organisation > mitosis and meiosis > metaphase to anaphase transition > Anaphase-Promoting Complex/Cyclosome (APC/C)-dependent ubiquitination > APC/C E3 ubiquitin protein ligase complex > platform subcomplex > component APC5
Identifier: 13.3.3.1.1.1.3
Parent bin: Cell cycle organisation > mitosis and meiosis > metaphase to anaphase transition > Anaphase-Promoting Complex/Cyclosome (APC/C)-dependent ubiquitination > APC/C E3 ubiquitin protein ligase complex > platform subcomplex
